Chloroalkane and chloroalkene degradation in unclassified Clostridiales 6 (metagenomic species pangenome msp_0471)
Subsystem of Gut microbiome atlas model msp_0471, a genome-scale metabolic model of unclassified Clostridiales 6 (metagenomic species pangenome msp_0471). It holds 7 reactions.
The model file names no subsystems; reactions are grouped by the subsystem or pathway that their identifiers have in BiGG, VMH, KEGG or MetaCyc, so a group may be only a fragment of its pathway.

- H2O + 3-Chloroallyl aldehyde -> 3 H+ + trans-3-Chloroacrylic acid in the cytosol. rxn03552 (EC 1.2.1.3), no gene assigned.
- H2O + Dutch liquid <-> H+ + Cl- + 2-Chloroethanol in the cytosol. 1,2-Dichloroethane halidohydrolase (EC 3.8.1.5), no gene assigned.
- H2O + trans-1,3-Dichloropropene <-> H+ + Cl- + trans-3-Chloro-2-propene-1-ol in the cytosol. trans-1,3-Dichloropropene chlorohydrolase (EC 3.8.1.5), no gene assigned.
- H2O + cis-1,3-Dichloropropene <-> H+ + Cl- + cis-3-Chloro-2-propene-1-ol in the cytosol. cis-1,3-Dichloropropene chlorohydrolase (EC 3.8.1.5), no gene assigned.
- H2O + NAD + 2-Chloroethanal -> NADH + 2 H+ + Chloroacetic acid in the cytosol. Chloroacetaldehyde:NAD+ oxidoreductase (EC 1.2.1.3), no gene assigned.
- H2O + cis-3-Chloroallyl aldehyde -> 3 H+ + cis-3-Chloroacrylic acid in the cytosol. rxn06890 (EC 1.2.1.3), no gene assigned.
- H2O + ATP + H+ + Ethyne + Reducedferredoxin <-> ADP + Phosphate + Ethylene + Oxidizedferredoxin in the cytosol. rxn06926 (EC 1.18.6.1), no gene assigned.